AGORA2 Blautia faecis ERR2221099: Histidine metabolism
Organism: Blautia faecis ERR2221099
11 reactions and 11 genes.

1. ATP phosphoribosyltransferase, EC 2.4.2.17
   ATP + 5-Phospho-alpha-D-ribose 1-diphosphate -> Diphosphate + 1-(5-Phosphoribosyl)-ATP  (cytosol)
   Genes: ERR2221099.contigs.RAST.CDS.638 or (unknown gene and ERR2221099.contigs.RAST.CDS.637)

2. phosphoribosyl-ATP pyrophosphatase, EC 3.6.1.31
   Water + 1-(5-Phosphoribosyl)-ATP -> proton + Diphosphate + 1-(5-Phosphoribosyl)-AMP  (cytosol)
   Genes: ERR2221099.contigs.RAST.CDS.641 and ERR2221099.contigs.RAST.CDS.641

3. phosphoribosyl-AMP cyclohydrolase, EC 3.5.4.19
   Water + 1-(5-Phosphoribosyl)-AMP -> 1-(5-Phosphoribosyl)-5-[(5-phosphoribosylamino)methylideneamino]imidazole-4-carboxamide  (cytosol)
   Genes: ERR2221099.contigs.RAST.CDS.641 and ERR2221099.contigs.RAST.CDS.641

4. 1-(5-phosphoribosyl)-5-[(5-phosphoribosylamino)methylideneamino)imidazole-4-carboxamide isomerase, EC 5.3.1.16
   1-(5-Phosphoribosyl)-5-[(5-phosphoribosylamino)methylideneamino]imidazole-4-carboxamide <-> 5-[(5-phospho-1-deoxyribulos-1-ylamino)methylideneamino]-1-(5-phosphoribosyl)imidazole-4-carboxamide  (cytosol)
   Genes: ERR2221099.contigs.RAST.CDS.2997 or ERR2221099.contigs.RAST.CDS.641

5. Imidazole-glycerol-3-phosphate synthase, EC 2.4.2.-
   L-glutamine + 5-[(5-phospho-1-deoxyribulos-1-ylamino)methylideneamino]-1-(5-phosphoribosyl)imidazole-4-carboxamide -> 5-Amino-1-(5-Phospho-D-ribosyl)imidazole-4-carboxamide + D-erythro-1-(Imidazol-4-yl)glycerol 3-phosphate + L-glutamate + proton  (cytosol)
   Genes: ERR2221099.contigs.RAST.CDS.876 and ERR2221099.contigs.RAST.CDS.877

6. imidazoleglycerol-phosphate dehydratase, EC 4.2.1.19
   D-erythro-1-(Imidazol-4-yl)glycerol 3-phosphate -> Water + 3-(Imidazol-4-yl)-2-oxopropyl phosphate  (cytosol)
   Genes: ERR2221099.contigs.RAST.CDS.640

7. Histidinol-phosphate aminotransferase (EC 2.6.1.9)
   2-Oxoglutarate + L-Histidinol phosphate <-> L-glutamate + 3-(Imidazol-4-yl)-2-oxopropyl phosphate  (cytosol)
   Genes: unknown gene and ERR2221099.contigs.RAST.CDS.3051

8. histidinol-phosphatase, EC 3.1.3.15
   Water + L-Histidinol phosphate -> L-Histidinol + hydrogenphosphate  (cytosol)
   Genes: ERR2221099.contigs.RAST.CDS.3410

9. L-histidinol:NAD+ oxidoreductase
   L-Histidinol + Nicotinamide adenine dinucleotide <-> proton + L-Histidinal + Nicotinamide adenine dinucleotide - reduced  (cytosol)
   Genes: ERR2221099.contigs.RAST.CDS.639

10. L-histidinal:NAD+ oxidoreductase
   Water + L-Histidinal + Nicotinamide adenine dinucleotide -> 2 proton + L-histidine + Nicotinamide adenine dinucleotide - reduced  (cytosol)
   Genes: ERR2221099.contigs.RAST.CDS.639

11. Imidazole Acetaldeyde Dehydrogenase, EC 1.2.1.3
   Water + imidazole-4-acetaldehyde + Nicotinamide adenine dinucleotide -> 2 proton + imidazol-4-ylacetate + Nicotinamide adenine dinucleotide - reduced  (cytosol)
   Genes: ERR2221099.contigs.RAST.CDS.2061

Genes: ERR2221099.contigs.RAST.CDS.638, ERR2221099.contigs.RAST.CDS.637, ERR2221099.contigs.RAST.CDS.639, ERR2221099.contigs.RAST.CDS.3410, ERR2221099.contigs.RAST.CDS.3051, ERR2221099.contigs.RAST.CDS.876, ERR2221099.contigs.RAST.CDS.877, ERR2221099.contigs.RAST.CDS.640, ERR2221099.contigs.RAST.CDS.2061, ERR2221099.contigs.RAST.CDS.641, ERR2221099.contigs.RAST.CDS.2997